Organism: Petroclostridium X23, genome GCF_030013905.1 (Clostridia); 15 of 20 orthologous groups of one pathway present.

- PurF, Glutamine phosphoribosylpyrophosphate amidotransferase (COG0034; EC 2.4.2.14): QKW49_RS20650 (WP_282864526.1, 480 aa)
- PurD, Phosphoribosylamine-glycine ligase (COG0151; EC 6.3.4.13): QKW49_RS20670 (WP_282864530.1, 419 aa)
- PurN, Folate-dependent phosphoribosylglycinamide formyltransferase (COG0299; EC 2.1.2.2): QKW49_RS20660 (WP_282864528.1, 207 aa)
- PurL1, Phosphoribosylformylglycinamidine (FGAM) synthase, synthetase domain (COG0046; EC 6.3.5.3): QKW49_RS07555 (WP_282866930.1, 1259 aa)
- PurL2, Phosphoribosylformylglycinamidine (FGAM) synthase, glutamine amidotransferase domain (COG0047; EC 6.3.5.3): QKW49_RS07555 (WP_282866930.1, 1259 aa)
- PurM, Phosphoribosylaminoimidazole (AIR) synthetase (COG0150; EC 6.3.3.1): QKW49_RS20655 (WP_282864527.1, 345 aa)
- PurK, Phosphoribosylaminoimidazole carboxylase (NCAIR synthetase) (COG0026; EC 6.3.4.18): QKW49_RS05200 (WP_282866498.1, 389 aa)
- PurE, Phosphoribosylcarboxyaminoimidazole (NCAIR) mutase (COG0041; EC 5.4.99.18): QKW49_RS05175 (WP_282866494.1, 164 aa), QKW49_RS20640 (WP_282864524.1, 170 aa)
- PurC, Phosphoribosylaminoimidazole-succinocarboxamide (SAICAR) synthase (COG0152; EC 6.3.2.6): QKW49_RS20645 (WP_282864525.1, 235 aa)
- PurB, Adenylosuccinate lyase (COG0015; EC 4.3.2.2): QKW49_RS01295 (WP_282868028.1, 476 aa)
- PurH, Phosphoribosylaminoimidazolecarboxamide formyltransferase (AICAR transformylase) (COG0138; EC 2.1.2.3): QKW49_RS20665 (WP_282864529.1, 514 aa)
- PurA, Adenylosuccinate synthase (COG0104; EC 6.3.4.4): QKW49_RS12170 (WP_282867817.1, 424 aa)
- GuaB, IMP dehydrogenase/GMP reductase (COG0516; EC 1.1.1.205): QKW49_RS06070 (WP_282866658.1, 497 aa)
- GuaA1, GMP synthase, glutamine amidotransferase domain (COG0518; EC 6.3.5.2): QKW49_RS20590 (WP_282864514.1, 511 aa)
- GuaA2, GMP synthase, PP-ATPase domain/subunit (COG0519; EC 6.3.5.2): QKW49_RS20590 (WP_282864514.1, 511 aa)
Not found in this genome: PurT (COG0027), PurU (COG0788), PurS (COG1828), PurP (COG1759), PurO (COG3363)

Pathway or system: Purine biosynthesis.
